Organism: Parasphingorhabdus halotolerans. Proteins placed by automatic annotation (unreviewed entries).

Sub-pathway: L-valine from pyruvate
Step 1 of 4: acetolactate synthase (EC 2.2.1.6). Genes: HF685_02850 (A0A6H2DI78), ilvN (HF685_02855, A0A6H2DK59)
  2 pyruvate + H(+) = (2S)-2-acetolactate + CO2 [RHEA:25249]
Step 2 of 4: ketol-acid reductoisomerase (NADP(+)) (EC 1.1.1.86); ketol-acid reductoisomerase [NAD(P)(+)] (EC 1.1.1.383). Genes: ilvC (HF685_02865, A0A6H2DKA2)
  (2R)-2,3-dihydroxy-3-methylbutanoate + NADP(+) = (2S)-2-acetolactate + NADPH + H(+) [RHEA:22068]
  (2R,3R)-2,3-dihydroxy-3-methylpentanoate + NADP(+) = (S)-2-ethyl-2-hydroxy-3-oxobutanoate + NADPH + H(+) [RHEA:13493]
Step 3 of 4: dihydroxy-acid dehydratase (EC 4.2.1.9). Genes: ilvD (HF685_02475, A0A6H2DJD7)
  (2R)-2,3-dihydroxy-3-methylbutanoate = 3-methyl-2-oxobutanoate + H2O [RHEA:24809]
  (2R,3R)-2,3-dihydroxy-3-methylpentanoate = (S)-3-methyl-2-oxopentanoate + H2O [RHEA:27694]
Step 4 of 4: branched-chain-amino-acid transaminase (EC 2.6.1.42). Genes: HF685_14530 (A0A6H2DQV1)
  L-valine + 2-oxoglutarate = 3-methyl-2-oxobutanoate + L-glutamate [RHEA:24813]
  L-isoleucine + 2-oxoglutarate = (S)-3-methyl-2-oxopentanoate + L-glutamate [RHEA:24801]
  L-leucine + 2-oxoglutarate = 4-methyl-2-oxopentanoate + L-glutamate [RHEA:18321]

Pathway: L-valine biosynthesis (amino-acid biosynthesis) in Parasphingorhabdus halotolerans.
